Tetrahydrofolylpolyglutamate biosynthesis in Phaeoacremonium minimum UCRPA7

Class: Cofactor biosynthesis. Proteins placed by automatic annotation (unreviewed entries).

Member: tetrahydrofolate synthase (EC 6.3.2.17). Genes: UCRPA7_8481 (R8B9N0), UCRPA7_8480 (R8B9P2)
  (6S)-5,6,7,8-tetrahydrofolyl-(gamma-L-Glu)(n) + L-glutamate + ATP = (6S)-5,6,7,8-tetrahydrofolyl-(gamma-L-Glu)(n+1) + ADP + phosphate + H(+) [RHEA:10580]
Other members. Genes: UCRPA7_3458 (R8BNX7)
